Organism: Virgibacillus necropolis. Proteins placed by automatic annotation (unreviewed entries).

Member: ribonucleoside-diphosphate reductase (EC 1.17.4.1). Genes: CFK40_20150 (A0A221MHK9), CFK40_20145 (A0A221MHL3)
  a 2'-deoxyribonucleoside 5'-diphosphate + [thioredoxin]-disulfide + H2O = a ribonucleoside 5'-diphosphate + [thioredoxin]-dithiol [RHEA:23252]

Pathway: DNA replication (genetic information processing) in Virgibacillus necropolis.
